Pathway: Arginine biosynthesis - Microbacterium limosum
KEGG pathway mliy00220
Organism: Microbacterium limosum (Prokaryotes > Bacteria > Actinomycetota > Microbacterium)
Derived from the reference map by orthology, which does not show that the pathway is active here.
Class: Metabolism > Amino acid metabolism

## Ornithine-ammonia cycle (module M00978, complete in this genome)
1) Ammonia => L-Glutamine. ATP + L-Glutamate + Ammonia <=> ADP + Orthophosphate + L-Glutamine (R00253, EC 6.3.1.2). Catalysed by glutamine synthetase: glnA (RYJ27_05925), glnA (RYJ27_06070).
2) L-Glutamine => Carbamoyl phosphate. 2 ATP + L-Glutamine + HCO3- + H2O <=> 2 ADP + Orthophosphate + L-Glutamate + Carbamoyl phosphate (R00575, EC 6.3.5.5). Catalysed by carbamoyl-phosphate synthase large subunit: carB (RYJ27_06490); carbamoyl-phosphate synthase small subunit: carA (RYJ27_06485).
3) Carbamoyl phosphate => L-Citrulline. Carbamoyl phosphate + L-Ornithine <=> Orthophosphate + L-Citrulline (R01398, EC 2.1.3.3). Catalysed by ornithine carbamoyltransferase: argF (RYJ27_03885).
4) L-Citrulline => N-(L-Arginino)succinate. ATP + L-Citrulline + L-Aspartate <=> AMP + Diphosphate + N-(L-Arginino)succinate (R01954, EC 6.3.4.5). Catalysed by argininosuccinate synthase: argG (RYJ27_00215).
5) N-(L-Arginino)succinate => L-Arginine. N-(L-Arginino)succinate <=> Fumarate + L-Arginine (R01086, EC 4.3.2.1). Catalysed by argininosuccinate lyase: argH (RYJ27_03895).
6) L-Arginine => CO2 + Ammonia. L-Arginine + 2 H2O <=> L-Ornithine + CO2 + 2 Ammonia (R13308, EC 3.5.3.27). Catalysed by arginine dihydrolase: RYJ27_01425.

## Ornithine biosynthesis, glutamate => ornithine (module M00028, complete in this genome)
1) L-Glutamate => N-Acetyl-L-glutamate. Acetyl-CoA + L-Glutamate <=> CoA + N-Acetyl-L-glutamate (R00259, EC 2.3.1.1). Catalysed by amino-acid N-acetyltransferase: RYJ27_01190; glutamate N-acetyltransferase / amino-acid N-acetyltransferase: argJ (RYJ27_03870).
2) N-Acetyl-L-glutamate => N-Acetyl-L-glutamate 5-phosphate. ATP + N-Acetyl-L-glutamate <=> ADP + N-Acetyl-L-glutamate 5-phosphate (R02649, EC 2.7.2.8). Catalysed by acetylglutamate kinase: argB (RYJ27_03875).
3) N-Acetyl-L-glutamate 5-phosphate => N-Acetyl-L-glutamate 5-semialdehyde. N-Acetyl-L-glutamate 5-semialdehyde + Orthophosphate + NADP+ <=> N-Acetyl-L-glutamate 5-phosphate + NADPH + H+ (R03443, EC 1.2.1.38). Catalysed by N-acetyl-gamma-glutamyl-phosphate reductase: argC (RYJ27_03865).
4) N-Acetyl-L-glutamate 5-semialdehyde => N-Acetylornithine. N-Acetylornithine + 2-Oxoglutarate <=> N-Acetyl-L-glutamate 5-semialdehyde + L-Glutamate (R02283, EC 2.6.1.11). Catalysed by acetylornithine/N-succinyldiaminopimelate aminotransferase: RYJ27_03880.
5) N-Acetylornithine <=> L-Ornithine. N-Acetylornithine + L-Glutamate <=> L-Ornithine + N-Acetyl-L-glutamate (R02282, EC 2.3.1.35). Catalysed by glutamate N-acetyltransferase / amino-acid N-acetyltransferase: argJ.

## Further reactions
- L-Arginine => L-Ornithine + Urea. L-Arginine + H2O <=> L-Ornithine + Urea (R00551, EC 3.5.3.1). Catalysed by arginase: RYJ27_08400.
- L-Glutamate <=> Ammonia. L-Glutamate + NADP+ + H2O <=> 2-Oxoglutarate + Ammonia + NADPH + H+ (R00248, EC 1.4.1.4). Catalysed by glutamate dehydrogenase (NADP+): gdhA (RYJ27_01790).
- L-Glutamine => Ammonia. L-Glutamine + H2O <=> L-Glutamate + Ammonia (R00256, EC 3.5.1.2, 6.3.5.5). Catalysed by glutaminase: glsA (RYJ27_06560), glsA (RYJ27_11145); carbamoyl-phosphate synthase large subunit: carB; carbamoyl-phosphate synthase small subunit: carA; phosphoribosylformylglycinamidine synthase subunit PurQ / glutaminase: purQ (RYJ27_00565).
- Urea-1-carboxylate => CO2. Urea-1-carboxylate + H2O <=> 2 CO2 + 2 Ammonia (R00005, EC 3.5.1.54). Catalysed by allophanate hydrolase: atzF (RYJ27_07205).
- 2-Oxoglutarate => L-Glutamate. L-Alanine + 2-Oxoglutarate <=> Pyruvate + L-Glutamate (R00258, EC 2.6.1.2). Catalysed by alanine-synthesizing transaminase: RYJ27_08605.
- 2-Oxoglutarate => L-Glutamate. L-Aspartate + 2-Oxoglutarate <=> Oxaloacetate + L-Glutamate (R00355, EC 2.6.1.1). Catalysed by aspartate aminotransferase: RYJ27_02825.

## Modules complete in this genome
- Ornithine biosynthesis, glutamate => ornithine (M00028)
- Arginine biosynthesis, ornithine => arginine (M00844)
- Ornithine-ammonia cycle (M00978)
